Leading strand synthesis

Organism: Fragaria vesca
Source: Plant Reactome R-FVE-9675815

Inferred computationally, by protein orthology, from the curated rice pathway; names of forms and residue numbers follow that pathway's proteins.

Parent pathway: DNA strand Elongation

Steps in order:

Reaction 1: Binding of RFC
Reaction: RNA primer:origin duplex:DNA primer + RFC heteropentamer -> RFC heteropentamer:RNA primer:DNA primer:origin duplex
Takes place in: nucleoplasm
Where:
  RNA primer:origin duplex:DNA primer = complex of DNA primer, RNA primer:origin duplex:DNA polymerase alpha:primase complex
  RNA primer:origin duplex:DNA polymerase alpha:primase complex = complex of RNA primer, origin of replication, DNA polymerase alpha:primase
  DNA polymerase alpha:primase = complex of mrna22034.1-v1.0-hybrid, Ghost homologue of POLA2, Ghost homologue of POLA3, Ghost homologue of POLA4
  RFC heteropentamer = complex of Homologues of RFC1, Homologues of RFC2, mrna11224.1-v1.0-hybrid, mrna32410.1-v1.0-hybrid, Homologues of RFC5
  Homologues of RFC1 = any of mrna14834.1-v1.0-hybrid, mrna14832.1-v1.0-hybrid
  Homologues of RFC2 = any of mrna11237.1-v1.0-hybrid, mrna29300.1-v1.0-hybrid
  Homologues of RFC5 = any of mrna22738.1-v1.0-hybrid, mrna03215.1-v1.0-hybrid
  RFC heteropentamer:RNA primer:DNA primer:origin duplex = complex of RFC heteropentamer, RNA primer:origin duplex:DNA primer
Follows, from another pathway: Synthesis of 20 nucelotide primer at origin (in DNA replication Initiation)
Leads to: step 2

Reaction 2: Formation of sliding clamp
Reaction: RFC heteropentamer:RNA primer:DNA primer:origin duplex + PCNA homotrimer + ATP -> ADP + RFC heteropentamer:RNA primer:DNA primer:origin duplex:PCNA homotrimer
Takes place in: nucleoplasm
Where:
  PCNA homotrimer = complex of 3 Homologues of PCNA
  Homologues of PCNA = any of mrna07867.1-v1.0-hybrid, mrna06051.1-v1.0-hybrid
  RFC heteropentamer:RNA primer:DNA primer:origin duplex:PCNA homotrimer = complex of RFC heteropentamer, RNA primer:origin duplex:DNA primer, PCNA homotrimer
Leads to: step 3

Reaction 3: Dissociation of RFC after sliding clamp formation
Reaction: RFC heteropentamer:RNA primer:DNA primer:origin duplex:PCNA homotrimer -> RFC heteropentamer + RNA primer:DNA primer:origin duplex:PCNA homotrimer
Takes place in: nucleoplasm
Where:
  RNA primer:DNA primer:origin duplex:PCNA homotrimer = complex of RNA primer:origin duplex:DNA primer, PCNA homotrimer
Leads to: step 4

Reaction 4: Formation of Processive complex
Reaction: RNA primer:DNA primer:origin duplex:PCNA homotrimer + DNA polymerase delta tetramer -> Processive complex
Takes place in: nucleoplasm
Where:
  DNA polymerase delta tetramer = complex of mrna16157.1-v1.0-hybrid, Homologues of POLD2, Ghost homologue of POLD3, Ghost homologue of POLD4
  Homologues of POLD2 = any of mrna22629.1-v1.0-hybrid, mrna22630.1-v1.0-hybrid
  Processive complex = complex of DNA polymerase delta tetramer, RNA primer:DNA primer:origin duplex:PCNA homotrimer
Leads on, in another pathway, to: Formation of Okazaki fragments (in Lagging strand synthesis)

Members (14): mrna03215.1-v1.0-hybrid, mrna06051.1-v1.0-hybrid, mrna07867.1-v1.0-hybrid, mrna11224.1-v1.0-hybrid, mrna11237.1-v1.0-hybrid, mrna14832.1-v1.0-hybrid, mrna14834.1-v1.0-hybrid, mrna16157.1-v1.0-hybrid, mrna22034.1-v1.0-hybrid, mrna22629.1-v1.0-hybrid, mrna22630.1-v1.0-hybrid, mrna22738.1-v1.0-hybrid, mrna29300.1-v1.0-hybrid, mrna32410.1-v1.0-hybrid